Organism: Serratia oryzae. Proteins placed by automatic annotation (unreviewed entries).

Sub-pathway: phosphatidylglycerol from CDP-diacylglycerol
Step 1 of 2: CDP-diacylglycerol--glycerol-3-phosphate 1-phosphatidyltransferase (EC 2.7.8.5). Genes: pgsA (BMI79_10155, A0A1S8CIK1)
  a CDP-1,2-diacyl-sn-glycerol + sn-glycerol 3-phosphate = a 1,2-diacyl-sn-glycero-3-phospho-(1'-sn-glycero-3'-phosphate) + CMP + H(+) [RHEA:12593]
Step 2 of 2: phosphatidylglycerophosphatase (EC 3.1.3.27). Genes: BMI79_03450 (A0A1S8CNT7)
  a 1,2-diacyl-sn-glycero-3-phospho-(1'-sn-glycero-3'-phosphate) + H2O = a 1,2-diacyl-sn-glycero-3-phospho-(1'-sn-glycerol) + phosphate [RHEA:33751]

Pathway: phosphatidylglycerol biosynthesis (phospholipid metabolism) in Serratia oryzae.
